# Fgf15
Organism: Mus musculus (translated from human by orthology)
Modification: phosphorylation
Evidence: text mining, prediction, high-throughput screens or automatic expansion of pathway diagrams; not curated as such by hand; the effect may be indirect
Protein name: Fibroblast growth factor 15

Proteins and sites reported downstream:
1. Eif4b: Ser422 [REACH; PMID 21436455]
2. Mapk3: Thr203 [Sparser; PMID 28508871]; Tyr205 [Sparser; PMID 28508871]
3. Nr0b2: Ser26 [REACH; PMID 21130162]; Thr58 [REACH, Sparser; PMID 26634251, 29416063, 30521806]